Glycosaminoglycan biosynthesis - chondroitin sulfate / dermatan sulfate - Acropora muricata (staghorn coral)
KEGG pathway amua00532
Organism: Acropora muricata (staghorn coral) (Eukaryotes > Animals > other Eumetazoa > Cnidarians)
Projected from a reference pathway through KEGG orthologs, so not all of it need apply to this organism.
Only part of this genome's gene assignments is listed here.
Class: Metabolism > Glycan biosynthesis and metabolism

Reactions:
* (Xyl)1 (Ser)1 => (Gal)1 (Xyl)1 (Ser)1. UDP-D-galactose + G00154 <=> UDP + G00155 (R05926, EC 2.4.1.133). Catalysed by xylosylprotein 4-beta-galactosyltransferase: 136915283.
